N-acetylneuraminate degradation in Parahaemophilus pittmaniae

Class: Amino-sugar metabolism. Proteins placed by automatic annotation (unreviewed entries).

Sub-pathway: D-fructose 6-phosphate from N-acetylneuraminate
Step 1 of 5: N-acetylneuraminate lyase (EC 4.1.3.3). Genes: nanA (NCTC13335_00767, A0A377IZ42)
  aceneuramate = aldehydo-N-acetyl-D-mannosamine + pyruvate [RHEA:23296]
Step 3 of 5: N-acylglucosamine-6-phosphate 2-epimerase (EC 5.1.3.9). Genes: nanE2 (NCTC13335_00770, A0A377IXI5)
  an N-acyl-D-glucosamine 6-phosphate = an N-acyl-D-mannosamine 6-phosphate [RHEA:23932]
Step 5 of 5: glucosamine-6-phosphate deaminase (EC 3.5.99.6). Genes: nagB (NCTC13335_00766, A0A377IXT1)
  alpha-D-glucosamine 6-phosphate + H2O = beta-D-fructose 6-phosphate + NH4(+) [RHEA:12172]
